Organism: Peltaster fructicola. Proteins placed by automatic annotation (unreviewed entries).

Sub-pathway: allantoate from (S)-allantoin
Step 1 of 1: allantoinase (EC 3.5.2.5). Genes: AMS68_001432 (A0A6H0XMQ5)
  (S)-allantoin + H2O = allantoate + H(+) [RHEA:17029]

Pathway: (S)-allantoin degradation (nitrogen metabolism) in Peltaster fructicola.
